Pathway: Apoptosis - multiple species - Herpailurus yagouaroundi (jaguarundi)
KEGG pathway pyu04215
Organism: Herpailurus yagouaroundi (jaguarundi) (Eukaryotes > Animals > Mammals > Carnivora)
The steps and any description are KEGG's general ones. This genome's genes are matched to them by orthology.
Class: Cellular Processes > Cell growth and death

Interactions and regulation (reference wiring, genes placed by orthology):
  TNFRSF1A activates FADD.
  FADD activates CASP8.
  CASP8 activates CASP7.
  BID group (BID, BCL2L11, PMAIP1, 121024375 [BBC3]) inhibits BCL2/BCL2L1.
  BCL2/BCL2L1 inhibits BAX and BAK1.
  DIABLO inhibits BIRC2 group (BIRC2, XIAP, BIRC5, 121020751 [BIRC2_3]).
  BIRC2 group inhibits CASP9, CASP7 and CASP3.
  CASP9 activates CASP7 and CASP3.
  HTRA2 inhibits BIRC2 group.
  SEPTIN4 inhibits BIRC2 group.
  CYCS group (CYCS, 121030343 [CYC], 121034013 [CYC], 121034919 [CYC]) activates APAF1.
  APAF1 activates CASP9.
  MAPK9/MAPK10/MAPK8 indirectly activates APAF1.
  BIRC7 inhibits CASP7.
  NGFR activates FADD.
  BCL2L1 inhibits BAK1.

Genes:
  APAF1 (121040562): apoptotic protease-activating factor 1 isoform X1 [K02084]
  BAX (121018751): apoptosis regulator BAX isoform X1 [K02159]
  BCL2 (121032687): apoptosis regulator Bcl-2 [K02161]
  CASP3 (121039672): caspase-3 isoform X1 [K02187; EC 3.4.22.56]
  FADD (121023867): FAS-associated death domain protein [K02373]
  BOK (121014312): Bcl-2-related ovarian killer protein [K02561]
  NGFR (121044817): tumor necrosis factor receptor superfamily member 16 [K02583]
  TNFRSF1A (121021982): tumor necrosis factor receptor superfamily member 1A isoform X1 [K03158]
  CASP7 (121037247): caspase-7 isoform X1 [K04397; EC 3.4.22.60]
  CASP8 (121030909): caspase-8 [K04398; EC 3.4.22.61]
  CASP9 (121021539): caspase-9 isoform X1 [K04399; EC 3.4.22.62]
  MAPK9 (121010516): mitogen-activated protein kinase 9 isoform X1 [K04440; EC 2.7.11.24]
  MAPK10 (121033019): mitogen-activated protein kinase 10 isoform X1 [K04440; EC 2.7.11.24]
  MAPK8 (121036923): mitogen-activated protein kinase 8 isoform X1 [K04440; EC 2.7.11.24]
  BCL2L1 (121012341): bcl-2-like protein 1 [K04570]
  XIAP (121025478): E3 ubiquitin-protein ligase XIAP [K04725; EC 2.3.2.27]
  BID (121021909): BH3-interacting domain death agonist [K04726]
  BECN2 (121014984): beclin-2 [K08334]
  BECN1 (121045044): beclin-1 isoform X1 [K08334]
  HTRA2 (121019218): serine protease HTRA2, mitochondrial isoform X1 [K08669; EC 3.4.21.108]
  BIRC5 (121017987): baculoviral IAP repeat-containing protein 5 isoform X1 [K08731]
  CYCS (121028606): cytochrome c [K08738]
  121030343: cytochrome c [K08738]
  121034013: cytochrome c [K08738]
  121034919: cytochrome c [K08738]
  PMAIP1 (121032861): phorbol-12-myristate-13-acetate-induced protein 1 [K10131]
  121024375: Bcl-2-binding component 3 [K10132]
  DIABLO (121026230): diablo homolog, mitochondrial [K10522]
  BIRC6 (121044324): baculoviral IAP repeat-containing protein 6 isoform X1 [K10586; EC 2.3.2.23]
  BAK1 (121029294): bcl-2 homologous antagonist/killer [K14021]
  121020751: baculoviral IAP repeat-containing protein 2/3 [K16060]
  BIRC2 (121020801): baculoviral IAP repeat-containing protein 2 [K16060]
  BIRC7 (121020092): baculoviral IAP repeat-containing protein 7/8 [K16061]
  BCL2L11 (121044434): bcl-2-like protein 11 isoform X1 [K16341]
  SEPTIN4 (121044717): septin-4 isoform X1 [K16943]
